Organism: Nocardioides antri. Proteins placed by automatic annotation (unreviewed entries).

Member: purine-nucleoside phosphorylase (EC 2.4.2.1). Genes: F0U47_06660 (A0A5B1M336)
  a purine 2'-deoxy-D-ribonucleoside + phosphate = a purine nucleobase + 2-deoxy-alpha-D-ribose 1-phosphate [RHEA:36431]

Pathway: purine nucleoside salvage (purine metabolism) in Nocardioides antri.
